# Vitamin B6 metabolism - Liquorilactobacillus nagelii
KEGG pathway lng00750
Organism: Liquorilactobacillus nagelii (Prokaryotes > Bacteria > Bacilli > Liquorilactobacillus)
Projected from a reference pathway through KEGG orthologs, so not all of it need apply to this organism.
Class: Metabolism > Metabolism of cofactors and vitamins

Reactions
2-Oxo-3-hydroxy-4-phosphobutanoate <=> O-Phospho-4-hydroxy-L-threonine. O-Phospho-4-hydroxy-L-threonine + 2-Oxoglutarate <=> 2-Oxo-3-hydroxy-4-phosphobutanoate + L-Glutamate (R05085, EC 2.6.1.52). Catalysed by phosphoserine aminotransferase: BSQ50_11230.
O-Phospho-4-hydroxy-L-threonine => 4-Hydroxy-L-threonine. O-Phospho-4-hydroxy-L-threonine + H2O <=> 4-Hydroxy-L-threonine + Orthophosphate (R05086, EC 4.2.3.1). Catalysed by threonine synthase: BSQ50_00320.
Pyridoxine <=> Pyridoxal. Pyridoxine + NADP+ <=> Pyridoxal + NADPH + H+ (R01708, EC 1.1.1.65). Catalysed by pyridoxine 4-dehydrogenase: BSQ50_03460.
Pyridoxal => Pyridoxal phosphate. ATP + Pyridoxal <=> ADP + Pyridoxal phosphate (R00174, EC 2.7.1.35). Catalysed by pyridoxine kinase: BSQ50_00095, BSQ50_10665.
Pyridoxine => Pyridoxine phosphate. ATP + Pyridoxine <=> ADP + Pyridoxine phosphate (R01909, EC 2.7.1.35). Catalysed by pyridoxine kinase: BSQ50_00095, BSQ50_10665.
Pyridoxamine => Pyridoxamine phosphate. ATP + Pyridoxamine <=> ADP + Pyridoxamine phosphate (R02493, EC 2.7.1.35). Catalysed by pyridoxine kinase: BSQ50_00095, BSQ50_10665.
